One subsystem of Hypericibacter-adhaerens (paromita98/RECONSTRUCTION-OF-GENOME-SCALE-METABOLIC-MODEL), a genome-scale metabolic model of Hypericibacter adhaerens: 10 reactions and 8 genes.

1. hydrogen-carbonate:L-glutamine amido-ligase (ADP-forming, carbamate-phosphorylating), EC 6.3.5.5, 2.7.2.9
   H2O + 2 ATP + L-Glutamine + H2CO3 → Phosphate + 2 H+ + 2 ADP + L-Glutamate + Carbamoylphosphate  (cytosol)
   Genes: NZ_CP042582_1_1129894_1126742 and NZ_CP042582_1_1131687_1130548

2. Acetyl-CoA:L-glutamate N-acetyltransferase, EC 2.3.1.1
   L-Glutamate + Acetyl-CoA → H+ + CoA + N-Acetyl-L-glutamate  (cytosol)
   Genes: NZ_CP042582_1_4728192_4726984

3. ATP:N-acetyl-L-glutamate 5-phosphotransferase, EC 2.7.2.8
   ATP + N-Acetyl-L-glutamate ⇌ ADP + n-acetylglutamyl-phosphate  (cytosol)
   Genes: NZ_CP042582_1_577874_577017

4. N-acetyl-L-glutamate-5-semialdehyde:NADP+ 5-oxidoreductase (phosphrylating), EC 1.2.1.38
   Phosphate + NADP + 2-Acetamido-5-oxopentanoate ⇌ H+ + NADPH + n-acetylglutamyl-phosphate  (cytosol)

5. N2-Acetyl-L-ornithine:L-glutamate N-acetyltransferase, EC 2.3.1.35
   L-Glutamate + N-Acetylornithine → N-Acetyl-L-glutamate + Ornithine  (cytosol)
   Genes: NZ_CP042582_1_4728192_4726984

6. Carbamoyl-phosphate:L-ornithine carbamoyltransferase, EC 2.1.3.3
   Carbamoylphosphate + Ornithine → Phosphate + H+ + Citrulline  (cytosol)
   Genes: NZ_CP042582_1_3218804_3217806

7. L-Citrulline:L-aspartate ligase (AMP-forming), EC 6.3.4.5
   ATP + Citrulline + L-Aspartate → PPi + 2 H+ + AMP + L-Argininosuccinate  (cytosol)
   Genes: NZ_CP042582_1_5455555_5454386

8. 2-(Nomega-L-arginino)succinate arginine-lyase (fumarate-forming), EC 4.3.2.1
   L-Argininosuccinate ⇌ Fumarate + L-Arginine  (cytosol)
   Genes: NZ_CP042582_1_4932541_4933878

9. N2-Acetyl-L-ornithine:2-oxoglutarate aminotransferase, EC 2.6.1.11, 2.6.1.69
   2-Oxoglutarate + N-Acetylornithine ⇌ L-Glutamate + 2-Acetamido-5-oxopentanoate  (cytosol)
   Genes: NZ_CP042582_1_681309_682439

10. rxn07456, EC 6.3.5.5, 2.7.2.9
   NH3 + 2 ATP + H2CO3 → Phosphate + 2 H+ + 2 ADP + Carbamoylphosphate  (cytosol)
   Genes: NZ_CP042582_1_1129894_1126742 and NZ_CP042582_1_1131687_1130548

Genes: NZ_CP042582_1_4728192_4726984, NZ_CP042582_1_1129894_1126742, NZ_CP042582_1_1131687_1130548, NZ_CP042582_1_4932541_4933878, NZ_CP042582_1_3218804_3217806, NZ_CP042582_1_5455555_5454386, NZ_CP042582_1_681309_682439, NZ_CP042582_1_577874_577017

Subsystem: L-arginine biosynthesis II (acetyl cycle)